# Starch and sucrose metabolism - Methylomonas rapida
KEGG pathway mrp00500
Organism: Methylomonas rapida (Prokaryotes > Bacteria > other Gammaproteobacteria > Methylomonas)
Projected from a reference pathway through KEGG orthologs, so not all of it need apply to this organism.
Only part of this genome's gene assignments is listed here.
Class: Metabolism > Carbohydrate metabolism

Glycogen biosynthesis, glucose-1P => glycogen/starch (module M00854, complete in this genome)
1) D-Glucose 1-phosphate => UDP-glucose. UTP + D-Glucose 1-phosphate <=> Diphosphate + UDP-glucose (R00289, EC 2.7.7.9). Catalysed by UTP--glucose-1-phosphate uridylyltransferase: galU (NM686_008115).
2) UDP-glucose => Amylose. Reaction R00292.
3) From the substrate of step 1: D-Glucose 1-phosphate => ADP-glucose. ATP + D-Glucose 1-phosphate <=> Diphosphate + ADP-glucose (R00948, EC 2.7.7.27). Catalysed by glucose-1-phosphate adenylyltransferase: glgC (NM686_007640), glgC (NM686_010890).
4) ADP-glucose => Amylose. ADP-glucose + Amylose <=> ADP + Amylose (R02421, EC 2.4.1.21). Catalysed by starch synthase: glgA (NM686_007630).
5) Amylose <=> Starch (R02110, EC 2.4.1.18). Catalysed by 1,4-alpha-glucan branching enzyme: glgB (NM686_007635); 1,4-alpha-glucan branching enzyme: NM686_016705.

Glycogen degradation, glycogen => glucose-6P (module M00855, partly present)
1) Starch => D-Glucose 1-phosphate. Starch + Orthophosphate <=> Amylose + D-Glucose 1-phosphate (R02111, EC 2.4.1.1). Catalysed by glycogen phosphorylase: NM686_018070; 4-alpha-glucanotransferase: malQ (NM686_007650).
2) D-Glucose 1-phosphate <=> D-Glucose 6-phosphate (R08639, EC 5.4.2.2). Catalysed by phosphoglucomutase: NM686_001390.

Further reactions
* Starch => Maltodextrin. Starch + n H2O <=> (n+1) Maltodextrin (R11261, EC 3.2.1.68). Catalysed by isoamylase: glgX (NM686_016155), glgX (NM686_016695).
* D-Glucose => D-Glucose 6-phosphate. ATP + D-Glucose <=> ADP + D-Glucose 6-phosphate (R00299, EC 2.7.1.2). Catalysed by glucokinase: glk (NM686_021320).
* D-Glucose 6-phosphate <=> D-Fructose 6-phosphate (R00771, EC 5.3.1.9). Catalysed by glucose-6-phosphate isomerase: pgi (NM686_021290).
* Maltose => D-Glucose + Amylose. Amylose + n D-Glucose <=> n Maltose (R05196, EC 2.4.1.25). Catalysed by 4-alpha-glucanotransferase: malQ.
* Sucrose => D-Fructose + Amylose. Sucrose + Amylose <=> D-Fructose + Amylose (R01823, EC 2.4.1.4). Catalysed by amylosucrase: NM686_017295.
* UDP-glucose => Cellulose. UDP-glucose + Cellulose <=> UDP + Cellulose (R02889, EC 2.4.1.12). Catalysed by cellulose synthase (UDP-forming): bcsA (NM686_005320).

Modules complete in this genome
* Glycogen biosynthesis, glucose-1P => glycogen/starch (M00854)
